Protein homeostasis > ubiquitin-proteasome system > ubiquitin-fold protein conjugation > ubiquitin conjugation (ubiquitylation) > ubiquitin-ligase E3 activities > U-Box E3 ligase activities
Secale cereale, MapMan bin assignment (PLAZA 5.0)

Identifier: 19.2.2.1.4.2
Parent bin: Protein homeostasis > ubiquitin-proteasome system > ubiquitin-fold protein conjugation > ubiquitin conjugation (ubiquitylation) > ubiquitin-ligase E3 activities
Child terms with annotated genes: Protein homeostasis > ubiquitin-proteasome system > ubiquitin-fold protein conjugation > ubiquitin conjugation (ubiquitylation) > ubiquitin-ligase E3 activities > U-Box E3 ligase activities > group-II ligase (30); Protein homeostasis > ubiquitin-proteasome system > ubiquitin-fold protein conjugation > ubiquitin conjugation (ubiquitylation) > ubiquitin-ligase E3 activities > U-Box E3 ligase activities > group-III ligase (15); Protein homeostasis > ubiquitin-proteasome system > ubiquitin-fold protein conjugation > ubiquitin conjugation (ubiquitylation) > ubiquitin-ligase E3 activities > U-Box E3 ligase activities > bifunctional co-chaperone and E3 ubiquitin ligase (CHIP) (4)

Protein homeostasis > ubiquitin-proteasome system > ubiquitin-fold protein conjugation > ubiquitin conjugation (ubiquitylation) > ubiquitin-ligase E3 activities > U-Box E3 ligase activities > group-II ligase (30):
GWHGASIY000245, GWHGASIY011155, GWHGASIY002639, GWHGASIY008571, GWHGASIY016949, GWHGASIY016909, GWHGASIY033688, GWHGASIY020289, GWHGASIY029709, GWHGASIY035688, GWHGASIY017450, GWHGASIY024813, GWHGASIY026036, GWHGASIY034779, GWHGASIY035334, GWHGASIY016422, GWHGASIY008572, GWHGASIY033064, GWHGASIY020784, GWHGASIY031897, GWHGASIY011156, GWHGASIY011152, GWHGASIY038559, GWHGASIY020620, GWHGASIY025122,
GWHGASIY024810, GWHGASIY020349, GWHGASIY026063, GWHGASIY034782, GWHGASIY032812

Protein homeostasis > ubiquitin-proteasome system > ubiquitin-fold protein conjugation > ubiquitin conjugation (ubiquitylation) > ubiquitin-ligase E3 activities > U-Box E3 ligase activities > group-III ligase (15):
GWHGASIY008731 GWHGASIY008733 GWHGASIY011012 GWHGASIY016791 GWHGASIY020739 GWHGASIY020743 GWHGASIY023019 GWHGASIY031756 GWHGASIY032535 GWHGASIY032692 GWHGASIY033210 GWHGASIY034114 GWHGASIY038255 GWHGASIY038322 GWHGASIY042510

Protein homeostasis > ubiquitin-proteasome system > ubiquitin-fold protein conjugation > ubiquitin conjugation (ubiquitylation) > ubiquitin-ligase E3 activities > U-Box E3 ligase activities > bifunctional co-chaperone and E3 ubiquitin ligase (CHIP) (4):
GWHGASIY000199 GWHGASIY026243 GWHGASIY039537 GWHGASIY041446
